Methylglyoxal Metabolism in Roseovarius tolerans DSM 11457
Subsystem of EMBL GEMs Roseovarius tolerans DSM 11457, a genome-scale metabolic model of Roseovarius tolerans DSM 11457. It holds 4 reactions and 5 genes.
The model file names no subsystems; reactions are grouped by the subsystem or pathway that their identifiers have in BiGG, VMH, KEGG or MetaCyc, so a group may be only a fragment of its pathway.

1. Methylglyoxal synthase, EC 4.2.3.3
   Dihydroxyacetone phosphate → Methylglyoxal + Phosphate  (cytosol)
   Genes: none (spontaneous)

2. Aldose reductase (methylglyoxal), EC 1.1.1.-
   H+ + Methylglyoxal + NADPH → Acetol + NADP+  (cytosol)
   Genes: WP_074787406.1

3. Lactoylglutathione lyase, EC 4.4.1.5
   Reduced glutathione + Methylglyoxal → (R)-S-Lactoylglutathione  (cytosol)
   Genes: WP_050662208.1 or WP_074785976.1 or WP_074786739.1

4. Hydroxyacylglutathione hydrolase, EC 3.1.2.6
   H2O + (R)-S-Lactoylglutathione → Reduced glutathione + H+ + D-Lactate  (cytosol)
   Genes: WP_074787544.1